Organism: Homo sapiens

Predicted complexes listed under this subunit:
[this subunit], DECR2 [hu.MAP]
PAX4, [this subunit] [hu.MAP3]
[this subunit], BASP1 [hu.MAP2]
[this subunit], HSPB7 [hu.MAP3]
PAX4, [this subunit], HSPB7 [hu.MAP3]
[this subunit], SORBS2, CD109 [hu.MAP2]

Subunit: FLNB